Sdc1
Organism: Mus musculus (translated from human by orthology)
Evidence: text mining, prediction, high-throughput screens or automatic expansion of pathway diagrams; not curated as such by hand
Identifier: P18828
Protein name: Syndecan-1

Text-mined or predicted regulation:
Prdm1 (PR domain zinc finger protein 1) induces transcription of Sdc1 [ExTRI, GEREDB; PMID 16623766, 9687529]
Bhlhe41 (Class E basic helix-loop-helix protein 41) induces transcription of Sdc1 [ExTRI; PMID 16623766]
Hif1a (Hypoxia-inducible factor 1-alpha) induces transcription of Sdc1 [ExTRI; PMID 19401393]
Mitf (Microphthalmia-associated transcription factor) represses transcription of Sdc1 [GEREDB; PMID 15226356]
Msx1 (Homeobox protein MSX-1) induces transcription of Sdc1 [GEREDB; PMID 8898217]
Myog (Myogenin) induces transcription of Sdc1 [ExTRI; PMID 9218485]
Nr1h4 (Bile acid receptor) induces transcription of Sdc1 [GEREDB; PMID 12660231]
Pax5 (Paired box protein Pax-5) represses transcription of Sdc1 [GEREDB; PMID 9120274]
Wt1 induces transcription of Sdc1 [ExTRI; PMID 8895526]
Transcription factors without a cited paper, each regulates transcription of Sdc1: Cebpa, Foxa1, Tfap2c [ARACNe-GTEx, PAZAR, DoRothEA confidence D]; Ctcf [ENCODE-proximal, PAZAR, DoRothEA confidence D]; E2f1 [PAZAR, ReMap, DoRothEA confidence B]; E2f4, Egr1, Esr1, Gata3, Hnf4a, Stat1 [PAZAR, DoRothEA confidence D]; Esrra, Hbp1, Hnf4g, Mbd3, Snai2, Tgif2, Zeb1, Zhx2 [ReMap, DoRothEA confidence D]; Klf5, Tp63 [ARACNe-GTEx, ReMap, DoRothEA confidence C]; Rad21 [ENCODE-proximal]